Vesicle trafficking > post-Golgi trafficking > target membrane fusion > membrane fusion complexes > R-type SNARE longin components
Selaginella moellendorffii, MapMan bin assignment (PLAZA 5.0)

Identifier: 22.3.5.1.5
Parent bin: Vesicle trafficking > post-Golgi trafficking > target membrane fusion > membrane fusion complexes
Child terms with annotated genes: Vesicle trafficking > post-Golgi trafficking > target membrane fusion > membrane fusion complexes > R-type SNARE longin components > VAMP7-group component (4); Vesicle trafficking > post-Golgi trafficking > target membrane fusion > membrane fusion complexes > R-type SNARE longin components > YKT6-group component (2); Vesicle trafficking > post-Golgi trafficking > target membrane fusion > membrane fusion complexes > R-type SNARE longin components > SEC22-group component (1)

Vesicle trafficking > post-Golgi trafficking > target membrane fusion > membrane fusion complexes > R-type SNARE longin components > VAMP7-group component (4):
SMO301G0009, SMO367G0503, SMO118G0490, SMO358G0520

Vesicle trafficking > post-Golgi trafficking > target membrane fusion > membrane fusion complexes > R-type SNARE longin components > YKT6-group component (2):
SMO361G0743 SMO358G0658

Vesicle trafficking > post-Golgi trafficking > target membrane fusion > membrane fusion complexes > R-type SNARE longin components > SEC22-group component (1):
SMO169G0139
